Lipid IV(A) biosynthesis in Dialister succinatiphilus YIT 11850

Class: Glycolipid biosynthesis. Proteins placed by automatic annotation (unreviewed entries).

Sub-pathway: lipid IV(A) from (3R)-3-hydroxytetradecanoyl-[acyl-carrier-protein] and UDP-N-acetyl-alpha-D-glucosamine
Step 1 of 6: acyl-[acyl-carrier-protein]--UDP-N-acetylglucosamine O-acyltransferase (EC 2.3.1.129). Genes: lpxA (HMPREF9453_00983, H1D045)
  a (3R)-hydroxyacyl-[ACP] + UDP-N-acetyl-alpha-D-glucosamine = a UDP-3-O-[(3R)-3-hydroxyacyl]-N-acetyl-alpha-D-glucosamine + holo-[ACP] [RHEA:67812]
Step 2 of 6: UDP-3-O-acyl-N-acetylglucosamine deacetylase (EC 3.5.1.108). Genes: lpxC (HMPREF9453_00981, H1D043)
  a UDP-3-O-[(3R)-3-hydroxyacyl]-N-acetyl-alpha-D-glucosamine + H2O = a UDP-3-O-[(3R)-3-hydroxyacyl]-alpha-D-glucosamine + acetate [RHEA:67816]
Step 6 of 6: tetraacyldisaccharide 4'-kinase (EC 2.7.1.130). Genes: lpxK (HMPREF9453_01958, H1D2X0)
  a lipid A disaccharide + ATP = a lipid IVA + ADP + H(+) [RHEA:67840]
